Pyridoxal 5'-phosphate biosynthesis in Clostridium pasteurianum BC1

Class: Cofactor biosynthesis. Proteins placed by automatic annotation (unreviewed entries).

Member: pyridoxal 5'-phosphate synthase (glutamine hydrolyzing) (EC 4.3.3.6). Genes: pdxS (Clopa_2999, R4KBB6)
  aldehydo-D-ribose 5-phosphate + D-glyceraldehyde 3-phosphate + L-glutamine = pyridoxal 5'-phosphate + L-glutamate + phosphate + 3 H2O + H(+) [RHEA:31507]
Member: pyridoxal 5'-phosphate synthase (glutamine hydrolyzing) (EC 4.3.3.6); glutaminase (EC 3.5.1.2). Genes: pdxT (Clopa_2998, R4K5I1)
  aldehydo-D-ribose 5-phosphate + D-glyceraldehyde 3-phosphate + L-glutamine = pyridoxal 5'-phosphate + L-glutamate + phosphate + 3 H2O + H(+) [RHEA:31507]
  L-glutamine + H2O = L-glutamate + NH4(+) [RHEA:15889]
